# Photosynthesis > photophosphorylation > photosystem I > PS-I complex > component PsaE

Organism: Vanilla planifolia
Source: MapMan bin assignment (PLAZA 5.0)

Genes assigned to this bin (1):
- HPP92_027295

Identifier: 1.1.4.2.5
Parent bin: Photosynthesis > photophosphorylation > photosystem I > PS-I complex
